# MAPK signaling pathway - fly - Aphis gossypii (cotton aphid)
KEGG pathway ags04013
Organism: Aphis gossypii (cotton aphid) (Eukaryotes > Animals > Insects > other Insecta)
The steps and any description are KEGG's general ones. This genome's genes are matched to them by orthology.
Class: Environmental Information Processing > Signal transduction

[Interactions and regulation (reference wiring, genes placed by orthology)]
- Key: -> activation, -| inhibition, => induced expression, =| repressed expression, --- binding, -+- dissociation, ..> indirect effect, -/- lost interaction, ... state change.
- 114126875 [KEK1]/114127465 [KEK1] -| Egfr
- Egfr -> Shc; dos
- Shc -> 114123880 [SOS]
- 114123880 [SOS] -> Ras85D
- Ras85D -> 114130019 [BRAF]
- 114130019 [BRAF] --- 14-3-3zeta
- 114130019 [BRAF] phosphorylates Dsor1
- Dsor1 phosphorylates rl
- rl -| 114119392 [CIC]; gro; 114119219 [ETV6_7] (phosphorylation)
- gro =| 114120897 [NR2E1]
- 114119392 [CIC] =| 114120897 [NR2E1]
- 114119219 [ETV6_7] =| pros
- vap -| Ras85D
- 114124730 [KRN] -> Egfr
- 114125542 [PTPN11] -> drk; dos
- drk -> dos; 114123880 [SOS]
- RasGAP1 -| Ras85D
- mts dephosphorylates ksr and 114130019 [BRAF]
- ksr --- 14-3-3zeta
- msk -> rl
- 114132264 [XPO1]/126549368 [XPO1] -| 114119219 [ETV6_7]
- sina/114129719 [SIAH1]/114131659 [SIAH1] --- 114125474 [TBL1]/114125483 [TBL1]
- sina/114129719 [SIAH1]/114131659 [SIAH1] -> eff
- eff -| 114129393 [TTK] (ubiquitination)
- Src42A phosphorylates Dok
- Dok -> Shark
- Shark ..> msn
- msn phosphorylates slpr and 114123134 [MAP3K7]
- msn --- 114120558 [TRAF6]
- 114120558 [TRAF6] --- 114123134 [MAP3K7]
- 114123134 [MAP3K7] phosphorylates 114127951 [MAP2K7] and 114125925 [MAP2K4]
- 114125925 [MAP2K4] phosphorylates bsk
- bsk phosphorylates Jra
- bsk -| 114119219 [ETV6_7] (phosphorylation)
- 114119219 [ETV6_7] =| 114122517 [BMP4] group (114122517 [BMP4], 114123096 [BMP4], 114128049 [BMP4], 114129981 [BMP4]); 114120615 [PFN]/114130072 [PFN]; 114126148 [DUSP10]
- 114126148 [DUSP10] -| bsk (dephosphorylation)
- Jra --- kay
- 114127951 [MAP2K7] phosphorylates bsk
- slpr phosphorylates 114127951 [MAP2K7]
- Src64B phosphorylates Dok
- Btk29A phosphorylates Dok
- 114122321 [RREB1] -| the complex of Jra + kay
- the complex of Jra + kay => 114122517 [BMP4] group; 114120615 [PFN]/114130072 [PFN]; 114126148 [DUSP10]
- raw -| the complex of Jra + kay
- Mtl/114119852 [RAC1]/114128170 [RAC1] -> msn; slpr
- Cka --- bsk; 114127951 [MAP2K7]; Jra; kay
- 114119917 [MAP3K7IP2] --- 114120558 [TRAF6]; 114123134 [MAP3K7]
- Mekk1 phosphorylates lic
- lic phosphorylates 114125078 [P38]
- 114125078 [P38] phosphorylates 114128733 [MEF2A]
- 114125078 [P38] => bi (indirect effect)
- 114128733 [MEF2A] => Sod2
- Ask1 phosphorylates lic
- 114123134 [MAP3K7] phosphorylates lic
- slpr phosphorylates lic
- 114122517 [BMP4] group -> 114133078 [BMPR1B]
- 114133078 [BMPR1B] ..> 114125078 [P38]

[Genes]
- 114120341: torso-like protein [K12377]
- 114125810: torso-like protein [K12377]
- 114132228: torso-like protein [K12377]
- aos (114120457): protein giant-lens [K02104]
- 114124730: pro-neuregulin-3, membrane-bound isoform-like isoform X1 [K16691]
- Egfr (114127776): epidermal growth factor receptor isoform X1 [K04361; EC 2.7.10.1]
- 114126875: leucine-rich repeat-containing protein 24-like [K20230]
- 114127465: leucine-rich repeat-containing protein 24-like [K20230]
- Shc (114121289): SHC-transforming protein 1 [K06279]
- drk (114130740): growth factor receptor-bound protein 2 [K04364]
- dos (114130775): protein daughter of sevenless [K20231]
- 114125542: tyrosine-protein phosphatase non-receptor type 11-like [K07293; EC 3.1.3.48]
- 114123880: protein son of sevenless-like [K03099]
- Ras85D (114121282): GTPase HRas [K07827]
- vap (114123239): ras GTPase-activating protein 1 [K04352]
- RasGAP1 (114128075): GTPase-activating protein isoform X1 [K12380]
- 114130019: raf homolog serine/threonine-protein kinase Raf [K04365; EC 2.7.11.1]
- 14-3-3zeta (114121101): 14-3-3 protein zeta isoform X1 [K16197]
- mts (114123131): serine/threonine-protein phosphatase 2A catalytic subunit alpha isoform [K04382; EC 3.1.3.16]
- ave (114133138): protein aveugle [K28209]
- ksr (114123749): kinase suppressor of Ras 1 [K18529; EC 2.7.11.1]
- Dsor1 (114126955): dual specificity mitogen-activated protein kinase kinase dSOR1 [K04368; EC 2.7.12.2]
- rl (114126775): mitogen-activated protein kinase 1 [K04371; EC 2.7.11.24]
- msk (114121231): importin-7 isoform X1 [K20223]
- 114119392: putative transcription factor capicua isoform X1 [K20225]
- 114120897: nuclear receptor subfamily 2 group E member 1 [K08545]
- gro (114121096): transducin-like enhancer protein 4 isoform X1 [K04497]
- 114119219: ets DNA-binding protein pokkuri-like isoform X1 [K03211]
- 114132264: exportin-1 [K14290]
- 126549368: exportin-1-like [K14290]
- 114129393: protein tramtrack, beta isoform-like [K09237]
- 114129719: E3 ubiquitin-protein ligase sina-like [K04506; EC 2.3.2.27]
- sina (114129804): E3 ubiquitin-protein ligase Siah1 [K04506; EC 2.3.2.27]
- 114131659: uncharacterized protein LOC114131659 isoform X1 [K04506; EC 2.3.2.27]
- 114125474: F-box-like/WD repeat-containing protein ebi [K04508]
- 114125483: F-box-like/WD repeat-containing protein TBL1XR1 [K04508]
- eff (114122046): ubiquitin-conjugating enzyme E2-17 kDa [K06689; EC 2.3.2.23]
- pros (114130363): homeobox protein prospero [K20211]
- egr (114129264): protein eiger [K16678]
- Dok (114127783): docking protein 2 [K20234]
- Src42A (114132108): tyrosine-protein kinase Src42A [K08892; EC 2.7.10.2]
- Src64B (114131361): tyrosine-protein kinase Src64B [K05704; EC 2.7.10.2]
- Btk29A (114129783): tyrosine-protein kinase Btk29A isoform X1 [K07364; EC 2.7.10.2]
- Shark (114119396): tyrosine-protein kinase Shark isoform X2 [K17512; EC 2.7.10.2]
- msn (114132079): misshapen-like kinase 1 isoform X1 [K08840; EC 2.7.11.1]
- 114119852: ras-related protein Rac1 [K04392]
- Mtl (114121823): ras-related C3 botulinum toxin substrate 1 [K04392]
- 114128170: ras-like GTP-binding protein RhoL [K04392]
- 114120558: TNF receptor-associated factor 6-like [K03175; EC 2.3.2.27]
- 114119917: uncharacterized protein LOC114119917 isoform X1 [K04404]
- slpr (114120563): mitogen-activated protein kinase kinase kinase 10 isoform X1 [K04417; EC 2.7.11.25]
- 114123134: mitogen-activated protein kinase kinase kinase 7-like [K04427; EC 2.7.11.25]
- 114127951: dual specificity mitogen-activated protein kinase kinase 7-like [K04431; EC 2.7.12.2]
- 114125925: dual specificity mitogen-activated protein kinase kinase 4-like isoform X1 [K04430; EC 2.7.12.2]
- bsk (114128352): stress-activated protein kinase JNK isoform X2 [K04440; EC 2.7.11.24]
- Cka (114122158): striatin-3 [K17608]
- Jra (114122336): transcription factor Jun [K04448]
- kay (114119684): transcription factor kayak isoform X1 [K09031]
- 114122321: LOW QUALITY PROTEIN: ras-responsive element-binding protein 1-like [K20210]
- raw (114122149): uncharacterized protein LOC114122149 isoform X1 [K20235]
- 114122517: protein decapentaplegic-like [K04662]
- 114123096: protein decapentaplegic-like [K04662]
- 114128049: protein decapentaplegic-like [K04662]
- 114129981: protein decapentaplegic-like [K04662]
- 114120615: profilin-like [K05759]
- 114130072: profilin-like [K05759]
- 114126148: dual specificity protein phosphatase 10-like isoform X1 [K20216; EC 3.1.3.16, 3.1.3.48]
- 114133078: bone morphogenetic protein receptor type-1B-like [K13578; EC 2.7.11.30]
- Mekk1 (114121966): mitogen-activated protein kinase kinase kinase 4 isoform X1 [K04428; EC 2.7.11.25]
- Ask1 (114119051): mitogen-activated protein kinase kinase kinase 15 isoform X1 [K04426; EC 2.7.11.25]
- lic (114129813): dual specificity mitogen-activated protein kinase kinase 6 isoform X1 [K04432; EC 2.7.12.2]
- 114125078: mitogen-activated protein kinase p38b-like isoform X1 [K04441; EC 2.7.11.24]
- Duox (114128657): LOW QUALITY PROTEIN: dual oxidase [K13411; EC 1.6.3.1, 1.11.1.-]
- bi (114126047): optomotor-blind protein isoform X8 [K10176]
- 114128733: myocyte-specific enhancer factor 2-like [K09260]
- Sod2 (114125784): superoxide dismutase [Mn], mitochondrial [K04564; EC 1.15.1.1]
